Organism: Steatornis caripensis. Proteins placed by automatic annotation (unreviewed entries).

Member: tetrahydrofolate synthase (EC 6.3.2.17). Genes: Fpgs_1 (STECAR_R14125, A0A7K6X124)
  (6S)-5,6,7,8-tetrahydrofolyl-(gamma-L-Glu)(n) + L-glutamate + ATP = (6S)-5,6,7,8-tetrahydrofolyl-(gamma-L-Glu)(n+1) + ADP + phosphate + H(+) [RHEA:10580]
Other members. Genes: Fpgs_0 (STECAR_R14124, A0A7K6X114)

Pathway: tetrahydrofolylpolyglutamate biosynthesis (cofactor biosynthesis) in Steatornis caripensis.
